Gut microbiome atlas model msp_1270: Galactose metabolism
Organism: unclassified Lachnospiraceae (metagenomic species pangenome msp_1270)
14 reactions.
The model file names no subsystems; reactions are grouped by the subsystem or pathway that their identifiers have in BiGG, VMH, KEGG or MetaCyc, so a group may be only a fragment of its pathway.

1. UDPglucose 4-epimerase (rxn00214), EC 5.1.3.2
   UDP-glucose ⇌ UDP-galactose  (cytosol)

2. UDP-D-galactopyranose furanomutase (rxn00358), EC 5.4.99.9
   UDP-galactose ⇌ UDP-D-galacto-1,4-furanose  (cytosol)

3. Galactosylglycerol galactohydrolase (rxn00819), EC 3.2.1.22
   H2O + Galactosylglycerol → Glycerol + Galactose  (cytosol)

4. 1-alpha-D-Galactosyl-myo-inositol galactohydrolase (rxn00890), EC 3.2.1.22
   H2O + Galactinol → Galactose + L-Inositol  (cytosol)

5. Epimelibiose galactohydrolase (rxn00977), EC 3.2.1.22
   H2O + Epimelibiose → Galactose + D-Mannose  (cytosol)

6. Melibiitol galactohydrolase (rxn02093), EC 3.2.1.22
   H2O + Melibiitol → Galactose + Sorbitol  (cytosol)

7. ATP:D-tagatose-6-phosphate 1-phosphotransferase (rxn02314), EC 2.7.1.11, 2.7.1.144, 2.7.1.145, 2.7.1.56
   ATP + D-Tagatose 6-phosphate → ADP + D-Tagatose 1,6-biphosphate  (cytosol)

8. ITP:D-Tagatose 6-phosphate 1-phosphotransferase (rxn02317), EC 2.7.1.11
   ITP + D-Tagatose 6-phosphate ⇌ IDP + D-Tagatose 1,6-biphosphate  (cytosol)

9. CTP:D-Tagatose 6-phosphate 1-phosphotransferase (rxn02315), EC 2.7.1.11
   CTP + D-Tagatose 6-phosphate → CDP + D-Tagatose 1,6-biphosphate  (cytosol)

10. UTP:D-Tagatose 6-phosphate 1-phosphotransferase (rxn02316), EC 2.7.1.11
   UTP + D-Tagatose 6-phosphate → UDP + D-Tagatose 1,6-biphosphate  (cytosol)

11. a-galactosidase (stachyose) (rxn02596), EC 3.2.1.22
   H2O + Stachyose → Galactose + Melitose  (cytosol)

12. Raffinose galactohydrolase (rxn00818), EC 3.2.1.22
   H2O + Melitose → Sucrose + Galactose  (cytosol)

13. rxn03838, EC 3.2.1.22
   H2O + Manninotriose → Galactose + Melibiose  (cytosol)

14. alpha-D-Glucoside glucohydrolase (rxn00817), EC 3.2.1.20, 3.2.1.22
   H2O + Melibiose → D-Glucose + Galactose  (cytosol)